A KEGG organism pathway
Organism: Acinetobacter johnsonii (Prokaryotes > Bacteria > other Gammaproteobacteria > Acinetobacter)
The steps and any description are KEGG's general ones. This genome's genes are matched to them by orthology.

Reaction sequence 1:
Step 1: Phosphatidate => CDP-diacylglycerol. CTP + Phosphatidate <=> Diphosphate + CDP-diacylglycerol (R01799, EC 2.7.7.41). Catalysed by phosphatidate cytidylyltransferase: RZ95_06355.
Step 2: CDP-diacylglycerol => Phosphatidylserine. CDP-diacylglycerol + L-Serine <=> CMP + Phosphatidylserine (R01800, EC 2.7.8.8). Catalysed by CDP-diacylglycerol---serine O-phosphatidyltransferase: RZ95_02330.
Step 3: Phosphatidylserine => Phosphatidylethanolamine. Phosphatidylserine <=> Phosphatidylethanolamine + CO2 (R02055, EC 4.1.1.65). Catalysed by phosphatidylserine decarboxylase: RZ95_00450.

Further reactions:
1,2-Diacyl-sn-glycerol => Phosphatidate. ATP + 1,2-Diacyl-sn-glycerol <=> ADP + Phosphatidate (R02240, EC 2.7.1.107). Catalysed by diacylglycerol kinase (ATP): RZ95_04475.
Phosphatidylcholine => 1-Acyl-sn-glycero-3-phosphocholine. Phosphatidylcholine + H2O <=> 1-Acyl-sn-glycero-3-phosphocholine + Fatty acid (R01315, EC 3.1.1.4). Catalysed by phospholipase A1/A2: RZ95_06860.
Phosphatidylcholine => 2-Acyl-sn-glycero-3-phosphocholine. Phosphatidylcholine + H2O <=> 2-Acyl-sn-glycero-3-phosphocholine + Fatty acid (R01316, EC 3.1.1.32). Catalysed by phospholipase A1/A2: RZ95_06860.
sn-Glycero-3-phosphocholine => sn-Glycerol 3-phosphate + Choline. sn-Glycero-3-phosphocholine + H2O <=> Choline + sn-Glycerol 3-phosphate (R01030, EC 3.1.4.46). Catalysed by glycerophosphoryl diester phosphodiesterase: RZ95_02910.
sn-Glycerol 3-phosphate <=> Glycerone phosphate. sn-Glycerol 3-phosphate + NAD+ <=> Glycerone phosphate + NADH + H+ (R00842, EC 1.1.1.94). Catalysed by glycerol-3-phosphate dehydrogenase (NAD(P)+): RZ95_05625.
sn-Glycerol 3-phosphate <=> Glycerone phosphate. sn-Glycerol 3-phosphate + NADP+ <=> Glycerone phosphate + NADPH + H+ (R00844, EC 1.1.1.94). Catalysed by glycerol-3-phosphate dehydrogenase (NAD(P)+): RZ95_05625.
sn-Glycerol 3-phosphate <=> Glycerone phosphate. sn-Glycerol 3-phosphate + FAD <=> Glycerone phosphate + FADH2 (R00848, EC 1.1.5.3). Catalysed by glycerol-3-phosphate dehydrogenase: glpD (RZ95_11710).
sn-Glycerol 3-phosphate => 1-Acyl-sn-glycerol 3-phosphate. sn-Glycerol 3-phosphate + Acyl-CoA <=> 1-Acyl-sn-glycerol 3-phosphate + CoA (R00851, EC 2.3.1.15). Catalysed by glycerol-3-phosphate O-acyltransferase: RZ95_01935.
Phosphatidylserine => 2-Acyl-sn-glycero-3-phosphoserine. Phosphatidylserine + H2O <=> 2-Acyl-sn-glycero-3-phosphoserine + Fatty acid (R04034, EC 3.1.1.32). Catalysed by phospholipase A1/A2: RZ95_06860.
Ethanolamine <=> Acetaldehyde. Ethanolamine <=> Acetaldehyde + Ammonia (R00749, EC 4.3.1.7). Catalysed by ethanolamine ammonia-lyase large subunit: RZ95_07390; ethanolamine ammonia-lyase small subunit: RZ95_07385.
Phosphatidylethanolamine => 1-Acyl-sn-glycero-3-phosphoethanolamine. Phosphatidylethanolamine + H2O <=> 1-Acyl-sn-glycero-3-phosphoethanolamine + Fatty acid (R02053, EC 3.1.1.4). Catalysed by phospholipase A1/A2: RZ95_06860.
sn-Glycero-3-phosphoethanolamine => Ethanolamine + sn-Glycerol 3-phosphate. sn-Glycero-3-phosphoethanolamine + H2O <=> Ethanolamine + sn-Glycerol 3-phosphate (R01470, EC 3.1.4.46). Catalysed by glycerophosphoryl diester phosphodiesterase: RZ95_02910.
Phosphatidylethanolamine => 2-Acyl-sn-glycero-3-phosphoethanolamine. Phosphatidylethanolamine + H2O <=> 2-Acyl-sn-glycero-3-phosphoethanolamine + Fatty acid (R02054, EC 3.1.1.32). Catalysed by phospholipase A1/A2: RZ95_06860.
CDP-diacylglycerol => Phosphatidylglycerophosphate. CDP-diacylglycerol + sn-Glycerol 3-phosphate <=> CMP + Phosphatidylglycerophosphate (R01801, EC 2.7.8.5). Catalysed by CDP-diacylglycerol---glycerol-3-phosphate 3-phosphatidyltransferase: RZ95_15420.
Phosphatidylglycerophosphate => Phosphatidylglycerol. Phosphatidylglycerophosphate + H2O <=> Phosphatidylglycerol + Orthophosphate (R02029, EC 3.1.3.27). Catalysed by phosphatidylglycerophosphatase A: RZ95_16515.
Phosphatidylglycerol => Cardiolipin. Phosphatidylglycerol + Phosphatidylethanolamine <=> Cardiolipin + Ethanolamine (R11062, EC 2.7.8.-). Catalysed by cardiolipin synthase C: RZ95_03190, RZ95_09125.

The pathway described above: Glycerophospholipid metabolism - Acinetobacter johnsonii
KEGG pathway ajo00564
Class: Metabolism > Lipid metabolism

Modules complete in this genome:
Phosphatidylethanolamine (PE) biosynthesis, PA => PS => PE (M00093)
